MapMan bin: Chromatin organisation > post-translational histone modification > PRC1 bifunctional histone ubiquitination and methylation reader complex > core components > modification writer component RING1
Species: Oryza sativa Japonica Group
Database: MapMan bin assignment (MapMan store resource 541)
Identifier: 12.3.4.1.2
Parent bin: Chromatin organisation > post-translational histone modification > PRC1 bifunctional histone ubiquitination and methylation reader complex > core components

Genes assigned to this bin (3):
- LOC4327619 (putative E3 ubiquitin-protein ligase RING1a)
- LOC9272357 (putative E3 ubiquitin-protein ligase RING1a)
- LOC_Os11g36970
